Organism: Cardamine hirsuta
Source: MapMan bin assignment (PLAZA 5.0)

Genes assigned to this bin (1):
- CARHR143350

MapMan bin: Vesicle trafficking > post-Golgi trafficking > vesicle tethering > TRAPP-II complex-specific components > component TRAPPC13
Identifier: 22.3.4.6.4
Parent bin: Vesicle trafficking > post-Golgi trafficking > vesicle tethering > TRAPP-II complex-specific components
